Organism: Micromonospora coriariae. Proteins placed by automatic annotation (unreviewed entries).

Other members. Genes: GA0070607_0324 (A0A1C4U989), GA0070607_1392 (A0A1C4V017)

Pathway: methylamine degradation (one-carbon metabolism) in Micromonospora coriariae.
